Integrated stress response (ISR) signaling pathway - Lactiplantibacillus argentoratensis
KEGG pathway larg04156
Organism: Lactiplantibacillus argentoratensis (Prokaryotes > Bacteria > Bacilli > Lactiplantibacillus)
The steps and any description are KEGG's general ones. This genome's genes are matched to them by orthology.
Class: Cellular Processes > Cell growth and death

## Genes
LPA65_08930: tRNA-Met [K14230]
LPA65_08965: tRNA-Met [K14230]
LPA65_08975: tRNA-Met [K14230]
LPA65_08980: tRNA-Met [K14230]
LPA65_10055: tRNA-Met [K14230]
LPA65_10370: tRNA-Met [K14230]
LPA65_10685: tRNA-Met [K14230]
dnaK (LPA65_08030): molecular chaperone DnaK [K04043]
groL (LPA65_02885): chaperonin GroEL [K04077; EC 5.6.1.7]
